EMBL GEMs Piscicoccus intestinalis NBRC 104926: Glycolysis / Gluconeogenesis
Organism: Piscicoccus intestinalis NBRC 104926
25 reactions and 34 genes.
The model file names no subsystems; reactions are grouped by the subsystem or pathway that their identifiers have in BiGG, VMH, KEGG or MetaCyc, so a group may be only a fragment of its pathway.

reaction | equation | compartment | EC | gene rule | PMID
Alcohol dehydrogenase (ethanol, NADP) | Ethanol + NADP+ <=> Acetaldehyde + H+ + NADPH | cytosol | 1.1.1.1, 1.1.1.184, 1.1.1.2 | WP_068427561.1 or WP_068430746.1 or WP_068431332.1 | -
Enolase | D-Glycerate 2-phosphate <=> H2O + Phosphoenolpyruvate | cytosol | 4.2.1.11 | WP_068432910.1 | -
Pyruvate kinase | ADP + H+ + Phosphoenolpyruvate => ATP + Pyruvate | cytosol | 2.7.1.40 | WP_068425316.1 or WP_068433167.1 | -
L-lactate dehydrogenase | L-Lactate + NAD+ <=> H+ + NADH + Pyruvate | cytosol | 1.1.1.27 | WP_068429704.1 | -
Pyruvate dehydrogenase | CoA + NAD+ + Pyruvate => Acetyl-CoA + CO2 + NADH | cytosol | 2.3.1.12 | WP_068428178.1 and WP_068428293.1 and WP_068432206.1 | -
Pyruvate-ferredoxin oxidoreductase | CoA + Pyruvate + 2 Oxidized ferredoxin => Acetyl-CoA + CO2 + H+ + 2 Reduced ferredoxin | cytosol | 1.2.7.1, 1.2.7.11 | WP_068427098.1 | -
Phosphoenolpyruvate synthase | ATP + H2O + Pyruvate => AMP + 2 H+ + Phosphoenolpyruvate + Phosphate | cytosol | 2.7.9.2 | WP_068426148.1 or WP_084343178.1 | -
Glycine-cleavage complex | NAD+ + Dihydrolipolprotein => H+ + NADH + Lipoylprotein | cytosol | 1.8.1.4 | - | -
PEPCK re | GTP + Oxaloacetate => CO2 + GDP + Phosphoenolpyruvate | cytosol | 4.1.1.32 | WP_068433154.1 | -
Phosphoglycerate mutase | D-Glycerate 2-phosphate <=> 3-Phospho-D-glycerate | cytosol | 5.4.2.12 | WP_068425222.1 or WP_068428401.1 or WP_068431667.1 or WP_068434054.1 | -
Phosphoglycerate kinase | 3-Phospho-D-glycerate + ATP <=> 3-Phospho-D-glyceroyl phosphate + ADP | cytosol | 2.7.2.3 | WP_068425397.1 | -
Glyceraldehyde-3-phosphate dehydrogenase | Glyceraldehyde 3-phosphate + NAD+ + Phosphate <=> 3-Phospho-D-glyceroyl phosphate + H+ + NADH | cytosol | 1.2.1.59 | WP_068425395.1 | -
Fructose-bisphosphate aldolase | D-Fructose 1,6-bisphosphate <=> Dihydroxyacetone phosphate + Glyceraldehyde 3-phosphate | cytosol | 4.1.2.13 | WP_068425101.1 | -
Triose-phosphate isomerase | Dihydroxyacetone phosphate <=> Glyceraldehyde 3-phosphate | cytosol | 5.3.1.1 | WP_068425397.1 or WP_068425399.1 | -
Fructose-bisphosphatase | D-Fructose 1,6-bisphosphate + H2O => D-Fructose 6-phosphate + Phosphate | cytosol | 3.1.3.11 | WP_068428394.1 | -
Phosphofructokinase | ATP + D-Fructose 6-phosphate => ADP + D-Fructose 1,6-bisphosphate + H+ | cytosol | 2.7.1.11 | WP_084343214.1 | -
Glucose-6-phosphate isomerase | D-Glucose 6-phosphate <=> D-Fructose 6-phosphate | cytosol | 5.3.1.9 | WP_068430487.1 | -
Glucose-6-phosphate phosphatase | D-Glucose 6-phosphate + H2O => D-Glucose + Phosphate | cytosol | 3.1.3.9 | WP_068432871.1 | -
Hexokinase (D-glucose:ATP) | ATP + D-Glucose => ADP + D-Glucose 6-phosphate + H+ | cytosol | 2.7.1.2 | WP_068433529.1 or WP_084343773.1 | -
1,4-alpha-glucan branching enzyme (glycogen -> bglycogen) | Glycogen => Branching glycogen | cytosol | 2.4.1.18 | WP_068433628.1 | -
Glycogen phosphorylase | Branching glycogen + Phosphate => D-Glucose 1-phosphate | cytosol | 2.4.1.1 | WP_084343128.1 | -
Glucose-1-phosphate adenylyltransferase | ATP + D-Glucose 1-phosphate + H+ => ADPglucose + Diphosphate | cytosol | 2.7.7.27 | WP_068432992.1 or WP_068433595.1 | -
Glycogen synthase (ADPGlc) | ADPglucose => ADP + Glycogen + H+ | cytosol | 2.4.1.21 | WP_084343628.1 | -
Glycogen phosphorylase | Glycogen + Phosphate => D-Glucose 1-phosphate | cytosol | - | WP_068433628.1 or WP_084343128.1 | -
Glycogen debranching enzyme (bglycogen -> glycogen) | Branching glycogen => Glycogen | cytosol | 2.4.1.18 | WP_068433020.1 | -